Target: PABPC4L
Organism: Homo sapiens
Evidence: text mining, prediction, high-throughput screens or automatic expansion of pathway diagrams; not curated as such by hand
Identifier: P0CB38
Protein name: Polyadenylate-binding protein 4-like

Text-mined or predicted regulation:
- Transcription factors without a cited paper, each regulates transcription of PABPC4L: CTCF, FOS, FOXA1, GATA2, GATA3, PRDM14, RUNX1, STAT1, TFAP2C [PAZAR, DoRothEA confidence D]

Intercellular roles and location: intracellular